A6HEX8
Organism: Rattus norvegicus (translated from human by orthology)
Evidence: text mining, prediction, high-throughput screens or automatic expansion of pathway diagrams; not curated as such by hand
Identifier: A6HEX8

Text-mined or predicted regulation:
Transcription factors without a cited paper, each regulates transcription of A6HEX8: A0A8I5ZMQ8 [ENCODE-proximal, PAZAR, DoRothEA confidence D]; A6KCI3, A6KIC0, Foxj2, Foxp2, Klf1, Nrf1, Rara, Tgif2, Znf740 [ReMap, DoRothEA confidence D]; E2f4, Egr1, Ets1, Fos, Foxa1, Gata3 [PAZAR, DoRothEA confidence D]; Tfap2c [JASPAR, PAZAR, DoRothEA confidence C]; Yy1 [ENCODE-proximal]